Endocrine and other factor-regulated calcium reabsorption - Delphinus delphis (saddleback dolphin)
KEGG pathway ddp04961
Organism: Delphinus delphis (saddleback dolphin) (Eukaryotes > Animals > Mammals > Artiodactyla)
Projected from a reference pathway through KEGG orthologs, so not all of it need apply to this organism.
Class: Organismal Systems > Excretory system

Calcium (Ca2+) is essential for numerous physiological functions including intracellular signalling processes, neuronal excitability, muscle contraction and bone formation. Therefore, its homeostasis is finely maintained through the coordination of intestinal absorption, renal reabsorption, and bone resorption. In kidney, the late part of the distal convoluted tubule (DCT) and the connecting tubule (CNT) are the site of active Ca2+ transport and precisely regulate Ca2+ reabsorption. Following Ca2+ entry through TRPV5, Ca2+ bound to calbindin-D28K diffuses to the basolateral side, where it is extruded into the blood compartment through NCX1 and to a lesser extent PMCA1b. In the urinary compartment, both klotho and tissue kallikrein (TK) increase the apical abundance of TRPV5. In the blood compartment, PTH, 1,25(OH)2D3 and estrogen increase the transcription and protein expression of the luminal Ca2+ channels, calbindins, and the extrusion systems.

[Interactions and regulation (reference wiring, genes placed by orthology)]
- PTH1R activates GNAS/132438430 [GNAS].
- GNAS/132438430 [GNAS] activates ADCY6/ADCY9.
- ADCY6/ADCY9 activates 3',5'-Cyclic AMP.
- 3',5'-Cyclic AMP activates PRKACA/PRKACB.
- Calcitriol binds VDR.
- VDR induces expression of CALB1 and SLC8A2/SLC8A3/SLC8A1.
- Estradiol-17beta binds ESR1.
- ESR1 induces expression of CALB1, ATP2B4 group (ATP2B4, ATP2B3, ATP2B2, ATP2B1) and SLC8A2/SLC8A3/SLC8A1.
- KL activates ATP1A3 group (ATP1A3, ATP1A1, ATP1B2, ATP1B4, ATP1B3, ATP1B1, FXYD2, 132438364 [ATP1A], 132438374 [ATP1A]).
- ATP1A3 group indirectly activates SLC8A2/SLC8A3/SLC8A1.
- KLK1 activates BDKRB2.
- BDKRB2 activates GNAQ.
- GNAQ activates PLCB2 group (PLCB2, PLCB3, PLCB1, PLCB4).
- PLCB2 group activates Diacylglycerol.
- Diacylglycerol activates PRKCA/PRKCB/PRKCG.
- Calcium cation binds CALB1.
- Calcium cation dissociates from CALB1.

[Genes]
- KLK1 (132416430): (RefSeq) kallikrein-1 [K01325; EC 3.4.21.35]
- DNM3 (132423591): (RefSeq) dynamin-3 isoform X1 [K01528; EC 3.6.5.5]
- DNM1 (132427037): (RefSeq) dynamin-1 isoform X1 [K01528; EC 3.6.5.5]
- FXYD2 (132428955): sodium/potassium-transporting ATPase subunit gamma (FXYD domain-containing ion transport regulator 2) [K01538]
- ATP1A3 (132417068): (RefSeq) sodium/potassium-transporting ATPase subunit alpha-3 isoform X1 [K01539; EC 7.2.2.13]
- ATP1A1 (132435705): (RefSeq) sodium/potassium-transporting ATPase subunit alpha-1 [K01539; EC 7.2.2.13]
- 132438364: sodium/potassium-transporting ATPase subunit alpha-2 isoform X1 [K01539; EC 7.2.2.13]
- 132438374: LOW QUALITY PROTEIN: sodium/potassium-transporting ATPase subunit alpha-4-like [K01539; EC 7.2.2.13]
- ATP1B2 (132415077): sodium/potassium-transporting ATPase subunit beta [K01540]
- ATP1B4 (132418559): sodium/potassium-transporting ATPase subunit beta [K01540]
- ATP1B3 (132425033): sodium/potassium-transporting ATPase subunit beta [K01540]
- ATP1B1 (132439375): sodium/potassium-transporting ATPase subunit beta [K01540]
- PRKCA (132414178): (RefSeq) protein kinase C alpha type [K02677; EC 2.7.11.13]
- BDKRB2 (132420010): bradykinin receptor B2 [K03916]
- PRKACA (132422814): (RefSeq) cAMP-dependent protein kinase catalytic subunit alpha [K04345; EC 2.7.11.11]
- PRKACB (132433502): (RefSeq) cAMP-dependent protein kinase catalytic subunit beta isoform X1 [K04345; EC 2.7.11.11]
- PTH1R (132431665): parathyroid hormone receptor 1 [K04585]
- 132438430: guanine nucleotide-binding protein G(s) subunit alpha [K04632]
- GNAS (132438972): guanine nucleotide-binding protein G(s) subunit alpha [K04632]
- GNAQ (132427279): guanine nucleotide-binding protein G(q) subunit alpha [K04634]
- CLTA (132427247): clathrin light chain A [K04644]
- CLTB (132423036): clathrin light chain B [K04645]
- CLTC (132414883): clathrin heavy chain [K04646]
- SLC8A2 (132416779): solute carrier family 8 (sodium/calcium exchanger) [K05849]
- SLC8A3 (132420162): solute carrier family 8 (sodium/calcium exchanger) [K05849]
- SLC8A1 (132434958): solute carrier family 8 (sodium/calcium exchanger) [K05849]
- ATP2B4 (132414076): (RefSeq) plasma membrane calcium-transporting ATPase 4 [K05850; EC 7.2.2.10]
- ATP2B3 (132418599): (RefSeq) plasma membrane calcium-transporting ATPase 3 isoform X1 [K05850; EC 7.2.2.10]
- ATP2B2 (132432513): (RefSeq) plasma membrane calcium-transporting ATPase 2 isoform X1 [K05850; EC 7.2.2.10]
- ATP2B1 (132433939): (RefSeq) plasma membrane calcium-transporting ATPase 1 isoform X1 [K05850; EC 7.2.2.10]
- PLCB2 (132420504): (RefSeq) 1-phosphatidylinositol 4,5-bisphosphate phosphodiesterase beta-2 isoform X2 [K05858; EC 3.1.4.11]
- PLCB3 (132430028): (RefSeq) 1-phosphatidylinositol 4,5-bisphosphate phosphodiesterase beta-3 isoform X1 [K05858; EC 3.1.4.11]
- PLCB1 (132437790): (RefSeq) 1-phosphatidylinositol 4,5-bisphosphate phosphodiesterase beta-1 isoform X1 [K05858; EC 3.1.4.11]
- PLCB4 (132437791): (RefSeq) 1-phosphatidylinositol 4,5-bisphosphate phosphodiesterase beta-4 [K05858; EC 3.1.4.11]
- RAB11A (132420893): Ras-related protein Rab-11A [K07904]
- ADCY6 (132433638): (RefSeq) adenylate cyclase type 6 [K08046; EC 4.6.1.1]
- ADCY9 (132437968): (RefSeq) adenylate cyclase type 9 [K08049; EC 4.6.1.1]
- VDR (132434508): vitamin D3 receptor [K08539]
- ESR1 (132436840): estrogen receptor alpha [K08550]
- AP2A1 (132416602): AP-2 complex subunit alpha [K11824]
- AP2A2 (132430181): AP-2 complex subunit alpha [K11824]
- AP2B1 (132414930): AP-2 complex subunit beta isoform X1 [K11825]
- AP2M1 (132424884): AP-2 complex subunit mu-1 [K11826]
- AP2S1 (132415849): AP-2 complex subunit sigma-1 [K11827]
- KL (132413588): (RefSeq) klotho [K14756; EC 3.2.1.31]
- CALB1 (132413120): calbindin [K14757]
- PRKCB (132438084): (RefSeq) protein kinase C beta type isoform X1 [K19662; EC 2.7.11.13]
- PRKCG (132416660): (RefSeq) protein kinase C gamma type [K19663; EC 2.7.11.13]
- DNM2 (132422769): (RefSeq) dynamin-2 isoform X1 [K23484; EC 3.6.5.5]
